Lipoprotein biosynthesis (signal peptide cleavage) in Anaerobacterium chartisolvens

Class: Protein modification. Proteins placed by automatic annotation (unreviewed entries).

Other members. Genes: lspA (DFR58_10813, A0A369B6H9)
